Oxidative phosphorylation in Massilia eburnea

Class: Energy metabolism. Proteins placed by automatic annotation (unreviewed entries).

Member: cytochrome-c oxidase (EC 7.1.1.9). Genes: ctaD (GM658_11465, A0A6L6QHU1), ctaD (GM658_18005, A0A6L6QJZ2), ccoN (GM658_15330, A0A6L6QJZ5)
  4 Fe(II)-[cytochrome c] + O2 + 8 H(+)(in) = 4 Fe(III)-[cytochrome c] + 2 H2O + 4 H(+)(out) [RHEA:11436]
Other members. Genes: ccoP (GM658_15315, A0A6L6QK30)
